MapMan bin: Protein translocation > mitochondrion > outer mitochondrion membrane TOM translocation system > regulatory component Tom6
Species: Spirodela polyrhiza
Database: MapMan bin assignment (MapMan store resource 545)
Identifier: 23.2.1.6
Parent bin: Protein translocation > mitochondrion > outer mitochondrion membrane TOM translocation system

Genes assigned to this bin (1):
- spipo3g0112800
